# Urea transporter 2 (Slc14a2, UniProt Q9Z2R3)

Organism: Rattus norvegicus

## Transport
Urea: Extracellular Space => Cytosol; transporter in Cell Membrane
Urea: Cytosol => Extracellular Space; transporter in Cell Membrane

## Function
Specialized low-affinity vasopressin-regulated urea transporter. Mediates rapid transepithelial urea transport across the inner medullary collecting duct and plays a major role in the urinary concentrating mechanism. Vasopressin regulates urea transport by increasing isoform 1 accumulation in the plasma membrane and/or phosphorylation of isoform 1.